Clusters of the STRING functional association network
Organism: Gallus gallus

Mostly uncharacterized, incl. Fibronectin type II domain, and CD4 receptor binding: DEF6, TREM-B1, IL16, SAMD9L, GPR34, GVINP1, DTHD1, TREM-B2, EVA1A, MMR1L4, IFITM10, CYP2AB3, ENSGALP00000063759, BCL2L14, TNFAIP8, CHIR-AB1, BCL2L15, ENSGALP00000068436, PLEKHA5, CHIR-AB1-2, ENSGALP00000072443
Mostly uncharacterized, incl. Fibronectin type II domain, and CD4 receptor binding: DEF6, TREM-B1, IL16, GPR34, TREM-B2, MMR1L4, IFITM10, ENSGALP00000063759, TNFAIP8, CHIR-AB1, ENSGALP00000068436, PLEKHA5, CHIR-AB1-2, ENSGALP00000072443
Mixed, incl. CD4 receptor binding, and CD225/Dispanin family: DEF6, IL16, IFITM10, ENSGALP00000063759, CHIR-AB1, CHIR-AB1-2, ENSGALP00000072443
Chaperonin TCP-1, conserved site: CCT6A, CCT4, CCT2, CCT5, CCT7, CCT8, TCP1
Mixed, incl. Fibronectin type II domain, and Domain of unknown function (DUF758): TREM-B1, GPR34, TREM-B2, MMR1L4, TNFAIP8, ENSGALP00000068436, PLEKHA5
Mixed, incl. FAM176 family, and Steroid hydroxylase activity: SAMD9L, GVINP1, DTHD1, EVA1A, CYP2AB3
Mixed, incl. IL-6-type cytokine receptor ligand interactions, and CNTFR-CLCF1 complex: LIFR, OSMR, AMIGO2, CD109, EMP1, CNTF, CA3A, C19orf60, RGS14, IL11RA, CLCF1, CNTFR, IL11, CRLF1, STEAP4, ENSGALP00000072432, PCP4
Mixed, incl. PMP-22/EMP/MP20, and Cupric reductase activity: OSMR, CD109, EMP1, STEAP4, ENSGALP00000072432
CNTFR-CLCF1 complex, and IL-6-type cytokine receptor ligand interactions: LIFR, CNTF, CLCF1, CNTFR, CRLF1
Mixed, incl. Pecanex protein (C-terminus), and Negative regulation of T-helper 17 type immune response: SLC16A6, NFKBIZ, AKIRIN2, IER5, ZC3H12A, PCNX2, KIRREL1, KLHL28, CXorf21, PCNX1, LOC101750621, C15orf48, SLC2A6, RC3H1
Mixed, incl. Negative regulation of T-helper 17 type immune response, and NADH-ubiquinone reductase complex 1 MLRQ subunit: SLC16A6, NFKBIZ, AKIRIN2, ZC3H12A, CXorf21, C15orf48, SLC2A6, RC3H1
Pecanex protein (C-terminus), and Immediate early response protein (IER): IER5, PCNX2, KIRREL1, KLHL28, PCNX1
Mixed, incl. RHO GTPases Activate NADPH Oxidases, and Superoxide-generating NAD(P)H oxidase activity: POLDIP2, NCF2, NOXO1, SWAP70, IPO7, SERGEF, CPNE8, FOXP2, NOX3, S100A12, RAB28, S100Z, CYBB, RASL10A, NCF1C, MAF, SAAL1, NCF4, CAPS2, NOX5, DUOXA2, TMEM19, CYBA, DUOXA1L, DUOX2, RAP2B, ZNF687, CHIR-B5, NOXA1, ENSGALP00000065002, ENSGALP00000066137, NOX4, VDR, ZNF536, NOX1
Mixed, incl. Superoxide anion generation, and FAD-binding domain: POLDIP2, NCF2, NOXO1, IPO7, FOXP2, NOX3, S100A12, RAB28, S100Z, CYBB, RASL10A, NCF1C, MAF, NCF4, NOX5, DUOXA2, CYBA, DUOXA1L, DUOX2, RAP2B, CHIR-B5, NOXA1, ENSGALP00000065002, ENSGALP00000066137, NOX4, VDR, NOX1
NADPH oxidase complex, and FAD-binding domain: POLDIP2, NCF2, NOXO1, S100A12, S100Z, CYBB, NCF1C, NCF4, NOX5, DUOXA2, CYBA, DUOXA1L, DUOX2, NOXA1, ENSGALP00000065002, NOX4, NOX1
NADPH oxidase complex, and FAD-binding domain: NCF2, NOXO1, CYBB, NCF1C, NCF4, NOX5, DUOXA2, CYBA, DUOX2, NOXA1, NOX4, NOX1
Cross-presentation of particulate exogenous antigens (phagosomes): NCF2, CYBB, NCF1C, NCF4, CYBA, NOX4
Mixed, incl. Exportin-2, central domain, and Maf N-terminal region: IPO7, FOXP2, NOX3, RAB28, RASL10A, MAF, RAP2B, CHIR-B5, ENSGALP00000066137, VDR
Mixed, incl. Exportin-2, central domain, and Maf N-terminal region: IPO7, NOX3, RAB28, MAF, RAP2B
Mixed, incl. Copine, and Tryptophan 5-monooxygenase activity: SWAP70, SERGEF, CPNE8, SAAL1, CAPS2, TMEM19, ZNF687, ZNF536
Mixed, incl. Formation of Fibrin Clot (Clotting Cascade), and Kringle: A2ML4, PROC, F13B, PLAT, LBFABP, PLG, SERPINC1, PLAU, SERPINE2, F3, LOC101748744, F9, PROCR, ITIH2, F2, AHSG, HRG, FGA, FGG, SERPINI1, SPIA3, SPIA5, SERPINA10, SPIA4, F13A1, FAM149A, CYP4V2, ZFP92, HGFAC, LINC00954, SERPINE3, SULT, HABP2, SPIA1, F11, FGB, FETUB, F10, PINLYP, LOC428593, SPP2, F8, ITIH3, SLC28A2, OVALY, ADAMTS13, SERPIND1, APOH, AMBP, F7, CLEC3B, SPIA9, SERPINF2, ENSGALP00000070239, PROZ, TFPI
Mixed, incl. Common Pathway of Fibrin Clot Formation, and Hemostasis: A2ML4, PROC, F13B, PLAT, LBFABP, PLG, SERPINC1, SERPINE2, F3, F9, PROCR, ITIH2, F2, AHSG, HRG, FGA, FGG, SPIA3, SPIA5, SERPINA10, SPIA4, F13A1, ZFP92, LINC00954, SULT, SPIA1, FGB, FETUB, F10, LOC428593, SPP2, F8, ITIH3, SLC28A2, OVALY, ADAMTS13, SERPIND1, APOH, AMBP, F7, CLEC3B, SPIA9, SERPINF2, PROZ, TFPI
Mixed, incl. Common Pathway of Fibrin Clot Formation, and Hemostasis: A2ML4, PROC, F13B, PLAT, PLG, SERPINC1, SERPINE2, F3, F9, PROCR, ITIH2, F2, AHSG, HRG, FGA, FGG, SPIA5, SERPINA10, SPIA4, F13A1, ZFP92, SPIA1, FGB, FETUB, F10, LOC428593, SPP2, F8, ITIH3, OVALY, ADAMTS13, SERPIND1, APOH, AMBP, F7, CLEC3B, SPIA9, SERPINF2, PROZ, TFPI
Mixed, incl. Common Pathway of Fibrin Clot Formation, and Dissolution of Fibrin Clot: A2ML4, F13B, PLAT, PLG, SERPINC1, SERPINE2, ITIH2, F2, AHSG, HRG, FGA, FGG, SPIA5, SERPINA10, SPIA4, F13A1, ZFP92, SPIA1, FGB, FETUB, LOC428593, SPP2, ITIH3, OVALY, SERPIND1, APOH, AMBP, CLEC3B, SPIA9, SERPINF2, PROZ
Common Pathway of Fibrin Clot Formation, and Dissolution of Fibrin Clot: F13B, PLAT, PLG, SERPINC1, SERPINE2, ITIH2, F2, AHSG, HRG, FGA, FGG, SPIA5, SPIA4, F13A1, SPIA1, FGB, LOC428593, SPP2, ITIH3, SERPIND1, APOH, AMBP, CLEC3B, SPIA9, SERPINF2
Mixed, incl. Common Pathway of Fibrin Clot Formation, and Dissolution of Fibrin Clot: PLAT, PLG, SERPINC1, ITIH2, F2, AHSG, HRG, FGA, FGG, SPIA5, SPIA4, SPIA1, FGB, LOC428593, ITIH3, SERPIND1, APOH, AMBP, SERPINF2
Mixed, incl. Fibrinolysis, and Fibrinogen complex: PLAT, PLG, SERPINC1, F2, AHSG, HRG, FGA, FGG, FGB, LOC428593, SERPIND1, APOH, AMBP, SERPINF2
Fibrinogen alpha/beta chain family, and Neutrophil mediated cytotoxicity: SERPINC1, F2, FGA, FGG, FGB
Prefoldin complex: PFDN4, VBP1, PFDN2, PFDN5, PFDN1, PFDN6
Dissolution of Fibrin Clot: PLAT, PLG, HRG, LOC428593, SERPINF2
Vault protein Inter-alpha-Trypsin domain, and Glucocorticoid biosynthesis: ITIH2, SPIA5, SPIA4, SPIA1, ITIH3
Extrinsic Pathway of Fibrin Clot Formation, and Peptidase S1A, coagulation factor VII/IX/X/C/Z: F3, F9, F10, F8, F7
Mixed, incl. MET Receptor Activation, and Phospholipase inhibitor activity: HGFAC, SERPINE3, HABP2, PINLYP, ENSGALP00000070239
Mixed, incl. Hepatocyte nuclear factor 1 (HNF-1), N terminus, and Nuclear retinoid X receptor binding: NR0B2, HNF4A, HNF1B, TM4SF4, NR1H4, C9ORF152, NR5A2, LOC415661, HNF1A, LOC421740
Nuclear retinoid X receptor binding, and Pancreas morphogenesis: NR0B2, TM4SF4, NR1H4, NR5A2, LOC421740
Aromatic amino acid family catabolic process, and cysteine-S-conjugate beta-lyase activity: AFMID, HPD, CCBL1, FAH, TTC36, KMO, HAAO, GSTZ1, KYNU, HGD, FAHD1, IDO2, TDO2, KYAT3, ACMSD
Endoplasmic reticulum lumen, and Protein folding in endoplasmic reticulum: HSPA5, EDEM2, TXNDC11, DNAJB11, EDEM1, CRELD2, DNAJC10, ERO1A, TXNDC5, ERP44, PDIA6, UGGT2, DNAJC3, ERP29, ERO1B, EDEM3, ENSGALP00000051793, PRDX4, HSP90B1, PDIA4, HYOU1, SDF2L1, MANF, UGGT1, DNAJB9, SIL1
Kynurenine metabolic process: AFMID, CCBL1, KMO, KYNU, IDO2, TDO2, KYAT3
Misfolded protein binding, and Protein disulfide isomerase activity: HSPA5, DNAJB11, CRELD2, DNAJC10, ERO1A, TXNDC5, ERP44, PDIA6, DNAJC3, ERP29, ERO1B, ENSGALP00000051793, PRDX4, HSP90B1, PDIA4, HYOU1, SDF2L1, MANF, DNAJB9, SIL1
Tyrosine catabolism: HPD, FAH, GSTZ1, HGD, FAHD1
